# Protein translocation > endoplasmic reticulum > GET post-translational insertion system > GET4-GET5 scaffold subcomplex

Organism: Zoysia japonica ssp. nagirizaki
Source: MapMan bin assignment (PLAZA 5.0)

Protein translocation > endoplasmic reticulum > GET post-translational insertion system > GET4-GET5 scaffold subcomplex > GET3-recruitment component GET4 (1):
- Zjn_sc00005.1.g05290.1.am.mkhc

Identifier: 23.3.2.3
Parent bin: Protein translocation > endoplasmic reticulum > GET post-translational insertion system
Child terms with annotated genes: Protein translocation > endoplasmic reticulum > GET post-translational insertion system > GET4-GET5 scaffold subcomplex > GET3-recruitment component GET4 (1)
